A KEGG organism pathway
Organism: Geoglobus acetivorans (Prokaryotes > Archaea > Methanobacteriota > Geoglobus)
Derived from the reference map by orthology, which does not show that the pathway is active here.

## Reactions
L-Aspartate <=> D-Aspartate (R00491, EC 5.1.1.13). Catalysed by aspartate racemase: GACE_0518.
D-Glutamine => D-Glutamate. D-Glutamine + H2O <=> D-Glutamate + Ammonia (R01579, EC 3.5.1.2). Catalysed by phosphoribosylformylglycinamidine synthase subunit PurQ / glutaminase: GACE_2005.
LL-2,6-Diaminoheptanedioate <=> meso-2,6-Diaminoheptanedioate (R02735, EC 5.1.1.7). Catalysed by diaminopimelate epimerase: GACE_1492.
meso-2,6-Diaminoheptanedioate => L-Lysine. meso-2,6-Diaminoheptanedioate <=> L-Lysine + CO2 (R00451, EC 4.1.1.20). Catalysed by diaminopimelate decarboxylase: GACE_0126.

## Compounds on the reference map, across all species
Pyruvate; L-Glutamate; 2-Oxoglutarate; Oxaloacetate; Glycine; L-Alanine; L-Lysine; L-Aspartate; L-Arginine; L-Glutamine; L-Serine; L-Methionine; L-Ornithine; L-Phenylalanine; Acetaldehyde; L-Cysteine; D-Alanine; Putrescine; L-Histidine; L-Proline; Phenylpyruvate; L-Threonine; D-Glutamate; D-Aspartate; 5-Aminopentanoate; 2,5-Dioxopentanoate; D-Ornithine; N-Acetyl-L-glutamate; LL-2,6-Diaminoheptanedioate; meso-2,6-Diaminoheptanedioate; UDP-N-acetylmuramoyl-L-alanyl-D-glutamate; D-Lysine; D-Serine; D-Proline; D-Arginine; D-Cysteine; D-Glutamine; D-Threonine; D-Methionine; D-Alanyl-D-alanine; 5-Amino-2-oxopentanoic acid; Hydroxyproline; 4-Methylthio-2-oxobutanoic acid; Bacitracin; Cadaverine; D-Lombricine; 5-Oxo-D-proline; D-Phenylalanine; N-Phospho-D-lombricine; 6-Amino-2-oxohexanoate; 2-Amino-4-oxopentanoic acid; cis-4-Hydroxy-D-proline; 1-Pyrroline-2-carboxylate; 5-Guanidino-2-oxopentanoate; 5-D-Glutamyl-D-glutamyl-peptide; (2R,4S)-2,4-Diaminopentanoate; O-D-Alanyl-poly(ribitol phosphate); 1-Pyrroline-4-hydroxy-2-carboxylate; D-Alanyl-alanyl-poly(glycerolphosphate); (2R,5S)-2,5-Diaminohexanoate; N-Acetyl-D-phenylalanine; 2-Amino-5-oxohexanoate; Linatine; 2-Oxo-4-hydroxy-5-aminovalerate; Pyrrole-2-carboxylate; D-Histidine; Staphylopine; (2S)-2-Amino-4-{[(1R)-1-carboxy-2-(1H-imidazol-4-yl)ethyl]amino}butanoate; N-Acetyl-D-glutamate

Name of this pathway: D-Amino acid metabolism - Geoglobus acetivorans
KEGG pathway gac00470
Class: Metabolism > Metabolism of other amino acids

## Related pathways
Glycolysis / Gluconeogenesis; Citrate cycle (TCA cycle); Alanine, aspartate and glutamate metabolism; Glycine, serine and threonine metabolism; Cysteine and methionine metabolism; Lysine biosynthesis; Lysine degradation; Arginine and proline metabolism; Histidine metabolism; Phenylalanine metabolism; Pyruvate metabolism
